Pathway: primary bile acid biosynthetic pathway
Species: Mus musculus
Database: Rat Genome Database Pathway Ontology annotations
Description: Primary bile acids, cholic and  chenodeoxycholic acids, are derived from cholesterol in the liver. Upon conjugation with glycine or taurine they can be secreted into the intestine.
Identifier: PW:0001060
Parent terms: is a bile acid biosynthetic pathway
Evidence codes: IEA electronic annotation

Genes annotated directly: IEA from KEGG (15):
Acox2, Akr1d1, Amacr, Baat, Ch25h, Cyp27a1, Cyp39a1, Cyp46a1, Cyp7a1, Cyp7b1, Cyp8b1, Hsd17b4, Hsd3b7, Scp2, Slc27a5
